Siroheme biosynthesis in Ewingella americana ATCC 33852

Class: Porphyrin-containing compound metabolism. Proteins placed by automatic annotation (unreviewed entries).

Sub-pathway: precorrin-2 from uroporphyrinogen III
Step 1 of 1: uroporphyrinogen-III C-methyltransferase (EC 2.1.1.107); sirohydrochlorin ferrochelatase (EC 4.99.1.4); precorrin-2 dehydrogenase (EC 1.3.1.76). Genes: cysG (GEAM_3413, A0A085G555), cysG (GEAM_0368, A0A085GNV8)
  uroporphyrinogen III + 2 S-adenosyl-L-methionine = precorrin-2 + 2 S-adenosyl-L-homocysteine + H(+) [RHEA:32459]
  siroheme + 2 H(+) = sirohydrochlorin + Fe(2+) [RHEA:24360]
  precorrin-2 + NAD(+) = sirohydrochlorin + NADH + 2 H(+) [RHEA:15613]
